Chorismate biosynthesis in Palleronia aestuarii

Class: Metabolic intermediate biosynthesis. Proteins placed by automatic annotation (unreviewed entries).

Sub-pathway: chorismate from D-erythrose 4-phosphate and phosphoenolpyruvate
Step 2 of 7: 3-dehydroquinate synthase (EC 4.2.3.4). Genes: aroB (LX81_00359, A0A2W7NHJ2)
  7-phospho-2-dehydro-3-deoxy-D-arabino-heptonate = 3-dehydroquinate + phosphate [RHEA:21968]
Step 3 of 7: 3-dehydroquinate dehydratase (EC 4.2.1.10). Genes: aroQ (LX81_02588, A0A2W7N4K6)
  3-dehydroquinate = 3-dehydroshikimate + H2O [RHEA:21096]
Step 4 of 7: shikimate dehydrogenase (NADP(+)) (EC 1.1.1.25). Genes: LX81_01787 (A0A2W7N9Q7), aroE (LX81_00669, A0A2W7NEX1)
  shikimate + NADP(+) = 3-dehydroshikimate + NADPH + H(+) [RHEA:17737]
Step 5 of 7: shikimate kinase (EC 2.7.1.71). Genes: aroK (LX81_00358, A0A2W7NTH1)
  shikimate + ATP = 3-phosphoshikimate + ADP + H(+) [RHEA:13121]
Step 6 of 7: 3-phosphoshikimate 1-carboxyvinyltransferase (EC 2.5.1.19). Genes: aroA (LX81_00878, A0A2W7Q977)
  3-phosphoshikimate + phosphoenolpyruvate = 5-O-(1-carboxyvinyl)-3-phosphoshikimate + phosphate [RHEA:21256]
Step 7 of 7: chorismate synthase (EC 4.2.3.5). Genes: aroC (LX81_00726, A0A2W7NF20)
  5-O-(1-carboxyvinyl)-3-phosphoshikimate = chorismate + phosphate [RHEA:21020]
